EMBL GEMs Bacillus abyssalis DSM 25875: Pyruvate metabolism
Organism: Bacillus abyssalis DSM 25875
8 reactions and 10 genes.
The model file names no subsystems; reactions are grouped by the subsystem or pathway that their identifiers have in BiGG, VMH, KEGG or MetaCyc, so a group may be only a fragment of its pathway.

1. Acetate kinase, EC 2.7.2.15
   Acetate + ATP <-> Acetyl phosphate + ADP  (cytosol)
   Genes: WP_078414037.1

2. Phosphotransacetylase, EC 2.3.1.8
   Acetyl-CoA + Phosphate <-> Acetyl phosphate + CoA  (cytosol)
   Genes: WP_078414460.1

3. Acetyl-CoA synthetase, EC 6.2.1.1
   Acetate + ATP + CoA -> Acetyl-CoA + AMP + Diphosphate  (cytosol)
   Genes: WP_078414056.1 or (WP_078410219.1 and WP_078414705.1)

4. Acetaldehyde dehydrogenase (acetylating), EC 1.2.1.10
   Acetaldehyde + CoA + NAD+ <-> Acetyl-CoA + H+ + NADH  (cytosol)
   Genes: WP_078408783.1 or WP_078409010.1

5. Aldose reductase (acetol)
   Acetol + H+ + NADPH -> (S)-Propane-1,2-diol + NADP+  (cytosol)

6. Oxaloacetate decarboxylase, EC 4.1.1.3
   H+ + Oxaloacetate -> CO2 + Pyruvate  (cytosol)
   Genes: WP_078408814.1

7. Alcohol dehydrogenase  reverse rxn  acetaldehyde   ethanol, EC 1.1.1.71
   Acetaldehyde + H+ + NADH -> Ethanol + NAD+  (cytosol)
   Genes: WP_078412614.1

8. Alcohol dehydrogenase (ethanol), EC 1.1.1.71
   Ethanol + NAD+ <-> Acetaldehyde + H+ + NADH  (cytosol)
   Genes: WP_078410659.1 or WP_078412614.1

Genes: WP_078408783.1, WP_078409010.1, WP_078414037.1, WP_078414056.1, WP_078410219.1, WP_078414705.1, WP_078412614.1, WP_078410659.1, WP_078408814.1, WP_078414460.1